Glutathione biosynthesis in Ancylomarina salipaludis

Class: Sulfur metabolism. Proteins placed by automatic annotation (unreviewed entries).

Sub-pathway: glutathione from L-cysteine and L-glutamate
Step 1 of 2: glutamate--cysteine ligase (EC 6.3.2.2). Genes: gshB (EO244_07440, A0A4Q1JMA9)
  L-cysteine + L-glutamate + ATP = gamma-L-glutamyl-L-cysteine + ADP + phosphate + H(+) [RHEA:13285]
